CD59
Organism: Bos taurus

Ligands in cell-cell communication lists:
C9 (Complement component C9): listed by ConnectomeDB2025; inferred from the human pair; PMID 16844690
CD2: listed by ConnectomeDB2025; inferred from the human pair; PMID 1385156